Regulon: PK14700.1 targets (part 4 of 6)
Species: Cannabis sativa
Database: PlantRegMap
Method: promoter scan with the factor's binding motif, no further support

Genes with the motif in their promoter, continued:
PK07049.2, PK10684.1_2, PK19357.1_5, PK17524.1_3, PK17790.1, PK03254.2, PK21569.1, PK06064.2, PK28632.1, PK21077.1, PK17707.1_17, PK17327.1_4, PK17642.1, PK02232.1, PK29589.1_2, PK02987.2_259, PK16189.1_2, PK15939.1, PK20237.1_2, PK18924.1, PK08695.2, PK22684.1, PK12370.1, PK17760.1, PK01528.1,
PK07807.1, PK01975.1, PK25001.1_2, PK23122.1_2, PK09745.2, PK21166.1_2, PK10701.1_2, PK12738.1, PK17073.1_2, PK16250.2_32, PK09093.3, PK06224.1, PK01970.3, PK18617.1_2, PK25721.1_2, PK05485.1, PK01301.2, PK24582.1, PK25157.1_3, PK27070.1_556, PK09485.1_3, PK01553.1, PK04573.1_4, PK02076.1, PK09952.1,
PK03120.2, PK00800.2, PK13584.1_2, PK02181.1, PK17582.2_3, PK03033.1_5, PK02834.1, PK26777.1_4, PK02078.1, PK24810.1_5, PK25011.1, PK08081.1_4, PK12980.1, PK23104.1, PK16804.1, PK25817.1_2, PK06167.2, PK09830.1, PK17582.1_4, PK20339.1_2, PK00187.3, PK23565.2, PK19958.1_2, PK04016.2_2, PK22558.1_2,
PK07791.1_2, PK17797.1_2, PK02994.1, PK27303.1_3, PK03306.1_2, PK16416.2_2, PK06518.1_4, PK17254.1, PK07651.4, PK09639.4, PK29585.1_3, PK03754.1_2, PK27070.1_502, PK14450.1, PK09004.1, PK21532.1_4, PK23657.1, PK14141.2, PK26104.1, PK20424.1, PK27094.1, PK08985.1, PK28025.1, PK07607.1_2, PK00833.2_2,
PK23203.1, PK06125.1_3, PK08691.1_23, PK18162.1_2, PK21657.3_2, PK01262.1_3, PK17308.1_2, PK16590.1_2, PK04067.1, PK12022.1, PK14947.1, PK04970.2, PK02465.1_4, PK08931.1, PK28243.1_3, PK24438.1, PK01993.3, PK07197.1, PK10591.2, PK27070.1_258, PK11243.2_2, PK29171.1_2, PK15744.1_4, PK01970.3_22, PK19724.1,
PK17306.1, PK02697.2_3, PK05634.1_2, PK28339.4_2, PK05478.1_2, PK06436.1_3, PK23442.1, PK29112.1_4, PK12401.1, PK16433.1, PK01711.4, PK02677.1_157, PK02780.2, PK10112.1, PK28700.1_3, PK11332.1_2, PK15174.1, PK03654.1_2, PK19766.1, PK01925.1, PK18027.1_5, PK08376.3, PK00606.1_2, PK16770.1, PK27070.1_75,
PK26637.1_3, PK13923.1, PK09816.1_2, PK27070.1_40, PK13575.1, PK12403.1, PK04603.1_2, PK04919.2, PK26737.1, PK15629.3_3, PK10227.1, PK15750.1, PK10052.2_2, PK11617.1_2, PK06868.2, PK01092.1_2, PK06239.1, PK14062.1, PK12350.2, PK11764.1, PK21005.1_5, PK09282.1_3, PK06505.1, PK21709.1_2, PK17944.1,
PK03201.1_5, PK06230.1_2, PK10087.2, PK26386.1, PK10088.1_4, PK01109.3, PK25292.1_2, PK22244.1_6, PK26733.1, PK01368.1, PK16182.1_2, PK09495.1_2, PK01159.1_4, PK09457.3, PK00670.1, PK27896.1_4, PK13567.1, PK11056.1_4, PK29153.1, PK16282.1, PK14023.1_2, PK09416.1, PK23656.1, PK13456.1, PK13545.1,
PK13379.1, PK14278.15, PK06490.7_2, PK23707.1, PK06614.4_190, PK13535.2, PK29524.1_2, PK26377.1_2, PK18523.1_4, PK20912.2, PK14150.1_2, PK21784.1, PK27070.1_416, PK05526.1, PK26636.1, PK20619.1, PK27070.1_171, PK27295.1_3, PK22185.1_3, PK27070.1_241, PK27070.1_284, PK15473.1_2, PK19296.1, PK04082.1, PK01061.2,
PK00421.1, PK15386.1_9, PK27070.1_604, PK22885.1, PK01130.1_2, PK06129.4_2, PK23836.1_2, PK02103.1_3, PK21748.1_5, PK25673.1_2, PK13331.1_5, PK13848.1_2, PK23847.2, PK15416.1_4, PK05094.3_6, PK15575.1_2, PK09295.2_3, PK01183.1_3, PK06379.1, PK17878.1, PK05487.1, PK26692.1, PK18551.1, PK18026.1, PK14877.1,
PK23506.1_2, PK22568.1, PK24503.1_2, PK02777.1, PK15883.1_3, PK04927.1, PK17557.2, PK06443.1, PK29519.1_2, PK05735.1_2, PK19012.4, PK09285.1_3, PK23055.1, PK15195.2_2, PK21316.1_2, PK25737.2_3, PK12123.1_2, PK12816.2, PK27327.1_2, PK19915.1, PK22844.1, PK05160.1, PK24592.1_2, PK24946.1, PK11790.2,
PK08143.1_4, PK25136.1, PK28339.2, PK25547.1_2, PK23520.1, PK08381.3, PK24875.1, PK28524.1, PK01132.1_6, PK01401.1, PK26757.1, PK28083.1, PK20902.1_2, PK00930.1, PK14086.1_2, PK03289.3_2, PK06935.2, PK24966.1_4, PK24423.1_2, PK01285.1_2, PK07857.1, PK07851.1, PK27070.1_213, PK26887.1, PK22099.2,
PK02923.1_2, PK10533.3_2, PK21658.1, PK28445.1, PK02209.1_3, PK25293.1_25, PK03978.1_3, PK18794.1, PK27797.1, PK27070.1_625, PK18022.1_2, PK27070.1_606, PK27070.1_193, PK08825.1, PK18018.1_3, PK03096.1_5, PK16071.1, PK08007.1, PK11657.1_2, PK21768.1, PK24637.2_4, PK02600.1_3, PK06042.1_2, PK18111.1, PK02522.1_3,
PK21204.1, PK27077.1_3, PK05348.1_6, PK09123.1_2, PK03300.2_2, PK24069.1_2, PK01028.22, PK28692.1_2, PK08963.1_2, PK02987.2_38, PK27491.1_3, PK13794.2, PK13493.1, PK22273.1_2, PK07941.1_2, PK09389.1_2, PK18860.1_14, PK29828.1, PK01228.2, PK02929.2, PK23266.1, PK27252.1_4, PK14693.1_3, PK00260.1_174, PK09857.2_4,
PK03478.1, PK26257.1, PK03479.3, PK19362.1_2, PK25030.2, PK15651.1, PK16895.2, PK15386.1_2, PK11374.1, PK27070.1_369, PK01909.4, PK17707.1_39, PK22308.1_3, PK13819.1_3, PK26233.1, PK20869.1_2, PK16911.1_2, PK24263.2_3, PK18820.2_2, PK07249.1_4, PK10836.11, PK04575.1_3, PK27070.1_130, PK06284.1_3, PK12745.1,
PK15316.1, PK00108.2_2, PK00929.2, PK10073.4, PK06607.2, PK20078.1, PK03883.1, PK27070.1_132, PK24435.1_2, PK15735.1_3, PK13330.1, PK26853.1_2, PK03478.1_2, PK16897.2_2, PK12974.1, PK15106.1, PK26119.1, PK27070.1_231, PK25901.1_2, PK17271.1_5, PK10161.1, PK07740.1_4, PK02542.1_6, PK21445.1, PK03478.3,
PK27070.1_68, PK14497.1_2, PK10578.1, PK17356.1_3, PK05122.2, PK20262.2, PK04113.3, PK14892.1_2, PK12629.1_3, PK06896.1_4, PK28173.1, PK11962.1_3, PK10247.2, PK25964.1, PK17856.1_2, PK15171.1, PK01113.1_3, PK02697.1_4, PK03958.1, PK25670.1_3, PK19194.1, PK01752.2_3, PK11460.2, PK10620.7_2, PK07832.4_2,
PK28149.1, PK19615.1, PK29270.1, PK04233.2_2, PK05385.3_2, PK02056.1_2, PK02987.4_59, PK04982.1_2, PK01721.1, PK14141.1, PK11118.1_2, PK08686.1_3, PK10239.2_2, PK03837.3, PK22985.1, PK29151.1_3, PK24888.1, PK07308.1, PK25823.1_3, PK01283.1, PK17625.1, PK15978.1_4, PK07440.1_2, PK04575.1_4, PK01657.1_6,
PK08764.1_2, PK07505.1_4, PK28240.1_2, PK16713.1_5, PK05727.1, PK00908.1_2, PK06783.1_2, PK08671.2, PK10686.1_2, PK11508.2, PK05985.1_3, PK02376.1, PK03609.1_2, PK26239.1, PK26756.1_2, PK21645.1, PK03492.2_2, PK05798.1, PK13195.1_2, PK06614.4_100, PK00441.1, PK20259.1, PK28114.1, PK08745.1, PK25790.1,
PK21235.1, PK11170.4_2, PK27513.1_2, PK02677.2_90, PK14107.1, PK27820.1, PK18635.1_2, PK01867.1_3, PK28535.1, PK29147.1_3, PK28158.1_2, PK02126.1_2, PK26812.1, PK01128.2, PK11934.1_4, PK16250.4_11, PK25673.1_3, PK07316.1, PK16499.1_2, PK21498.1, PK10968.1_3, PK03805.1, PK12005.1, PK26575.1_2, PK27081.1_3,
PK07671.1, PK23389.1_2, PK13501.1, PK03778.1_5, PK21959.1, PK05937.1_3, PK17362.1, PK18343.1, PK00383.1_2, PK11544.1, PK16851.1, PK23995.2_2, PK06439.2, PK12717.1_4, PK18738.1_2, PK14481.1, PK22522.1, PK14070.1_6, PK03643.2, PK22658.1, PK20130.1, PK03374.5, PK27070.1_553, PK17546.1, PK21971.1_3,
PK19928.1, PK14756.5_2, PK19071.1, PK27607.1_2, PK08032.1_2, PK29181.1, PK20418.1_2, PK06042.1_8, PK13615.1, PK04800.1_5, PK02649.1_2, PK02069.1_5, PK11721.1, PK27070.1_449, PK14089.1_2, PK10123.1_2, PK27070.1_126, PK09234.4, PK21824.1, PK27070.1_78, PK08768.1, PK19511.2_2, PK23503.1_3, PK20543.1_2, PK00586.1,
PK07936.1_3, PK15788.1, PK06152.1, PK14756.4, PK20691.1, PK12637.1_3, PK10244.1, PK11630.1_2, PK27070.1_114, PK21292.1_5, PK15017.2_2, PK01738.1_3, PK01228.7_2, PK08691.1_12, PK13560.1, PK08691.1_47, PK23963.4, PK08887.1_2, PK29427.1_2, PK26134.1_4, PK16897.14, PK12814.1_5, PK03916.2_3, PK06165.1, PK02305.1,
PK04016.3_2, PK25835.1, PK08672.1_2, PK19194.1_2, PK21873.1_4, PK07250.1, PK10619.1, PK01774.3, PK20224.1, PK24572.1, PK02268.1, PK21098.1_5, PK24353.1, PK09999.1_4, PK02141.1, PK04276.1, PK19603.1_3, PK03290.1_2, PK06033.1_2, PK22303.1, PK06894.1, PK11173.1, PK07332.1_2, PK18890.1, PK22327.1_3,
PK10928.1_2, PK05379.1_7, PK09588.1_2, PK13116.1_2, PK15427.1, PK19512.1_2, PK07350.1, PK12347.2_2, PK27506.1, PK22232.1, PK27070.1_289, PK03954.2_2, PK09256.1, PK25034.1_2, PK06153.1_2, PK18134.1_2, PK22973.1_2, PK09834.1_2, PK13305.6, PK18741.1, PK25691.1_5, PK07652.1_2, PK10414.1, PK14661.1_2, PK06368.1_2,
PK23624.1, PK04696.2, PK22056.1_6, PK18512.1, PK12544.1_2, PK15691.2, PK17866.1_4, PK11002.1, PK18433.1_2, PK28758.1_4, PK00601.1_3, PK12273.2_2, PK03973.2_2, PK22012.1, PK03141.4, PK16185.1_3, PK01076.1, PK24368.1, PK05092.2_2, PK03600.2, PK08294.1, PK01023.13_8, PK22850.1, PK08881.1_3, PK10029.1,
PK21453.1_2, PK06514.3_3, PK02630.3, PK23428.1, PK01701.1, PK18815.1, PK10034.1, PK22735.1, PK02987.2_203, PK10319.1_3, PK14430.1, PK00984.1_2, PK24660.1, PK25337.1_4, PK20200.1_4, PK21520.1_3, PK08471.1, PK03511.1_3, PK10521.1, PK26519.1, PK09993.1_2, PK27964.1, PK01100.5_2, PK04570.1, PK18549.1_64,
PK17470.1, PK02987.2_70, PK29042.1, PK06962.1_2, PK07688.3_2, PK15858.1, PK11038.1_2, PK14957.1_2, PK01023.18_2, PK21167.1_2, PK04158.2, PK16935.1, PK08784.1_2, PK11276.1_3, PK01657.6_2, PK09057.1_3, PK05636.1_4, PK26225.1_2, PK28442.1_3, PK06482.1_6, PK19867.2, PK19508.2, PK27048.1_2, PK11929.1_2, PK10199.1_4,
PK08867.1_2, PK21382.1_3, PK23503.1, PK25069.1_3, PK12274.1_2, PK28505.1, PK22923.1_2, PK03736.3_2, PK10908.2, PK06781.3, PK27739.1, PK24888.1_2, PK26353.1, PK22592.1, PK26837.1, PK08996.1_2, PK01669.1_2, PK28879.1, PK20949.3_2, PK04886.1, PK29845.1_2, PK02794.1, PK01972.1_2, PK01260.1, PK27070.1_567,
PK29298.1_2, PK09318.2_3, PK12232.1_3, PK05968.1_2, PK22341.1_3, PK27070.1_323, PK15819.1_2, PK00087.1_3, PK06559.1_2, PK27686.1, PK11952.1, PK05121.1_3, PK02677.2_82, PK24501.1, PK19991.2, PK20658.2_2, PK12650.1_6, PK03120.1, PK28339.3, PK00375.1, PK03258.1, PK03696.1, PK18861.1, PK13901.1, PK00229.1,
PK23435.1, PK15298.1, PK29716.1_4, PK23207.1, PK11253.2_2, PK12040.1_2, PK29121.1, PK28499.1, PK21277.1, PK18125.1_3, PK04161.1_2, PK27070.1_35, PK25278.1_2, PK02837.1_3, PK10058.2_2, PK12266.1, PK22732.1, PK24874.1, PK29722.1, PK07978.2_5, PK15995.1_2, PK00406.1, PK24425.1, PK29319.1, PK25720.1_3,
PK16043.1, PK20656.1_2, PK04456.1_2, PK16206.1, PK00861.2, PK04876.2_2, PK02171.1, PK08809.1_2, PK27070.1_180, PK14361.1_3, PK20192.2, PK00076.1, PK00509.1, PK26050.1, PK11274.1, PK27070.1_119, PK13004.1_2, PK12275.1_2, PK04111.2, PK06712.2_2, PK26141.1_2, PK16506.1_9, PK18604.1_2, PK18250.1_4, PK03906.2,
PK16668.1, PK01867.1, PK12621.3, PK08271.2, PK09748.1, PK17663.1_2, PK13136.14_2, PK02571.1, PK26950.1_2, PK16733.1_2, PK11622.1_2, PK12853.1_3, PK29581.1, PK16902.1, PK20778.1, PK27070.1_243, PK14294.1_3, PK08801.1_4, PK28390.1, PK02872.1, PK16895.1_2, PK05604.1_2, PK29716.1_2, PK16073.1_9, PK08143.1_2,
PK20739.1, PK14926.2_2, PK25752.1_2, PK01397.1_2, PK10322.1, PK04813.1, PK04492.3, PK19818.2, PK11287.2, PK09276.1_2, PK16496.1_2, PK26888.1_4, PK03926.1_2, PK05324.2, PK07700.1_2, PK01335.1_3, PK29584.1, PK01171.6_2, PK26472.1, PK10357.2_2, PK20818.1_3, PK21662.1, PK04377.1, PK15469.1, PK20289.1,
PK02664.2_3, PK21858.1, PK23021.1_4, PK01015.2, PK14872.1_2, PK29547.1, PK13496.1, PK11842.1_4, PK14252.1, PK02065.1, PK27752.1_2, PK27070.1_404, PK11173.1_3, PK00168.4, PK25785.1, PK19826.2_2, PK08284.1, PK15060.1, PK09189.1_4, PK14507.1, PK27070.1_555, PK13779.1, PK11310.1_2, PK11745.1_3, PK29797.1,
PK28671.1, PK05965.1, PK15821.1_2, PK26200.1_2, PK15579.1, PK24941.2, PK16906.2_4, PK10983.4_13, PK01305.1, PK17093.1, PK20752.1_2, PK14663.1_3, PK04588.1, PK08041.1, PK16299.1_179, PK10248.1_4, PK06360.2, PK08746.1, PK05075.1_2, PK16297.1, PK09126.1, PK24166.1, PK05955.1_6, PK27070.1_356, PK11895.3_2,
PK11014.1_3, PK20940.1, PK00630.1, PK09326.2_5, PK01970.1_29, PK04871.1_2, PK14745.3, PK11183.1_3, PK21987.1, PK25171.1_5, PK06935.3, PK28783.1_3, PK26720.1, PK28295.1, PK09537.2, PK01337.1_2, PK22273.1, PK01615.1_5, PK14318.2, PK01840.1_4, PK20982.1_2, PK11490.1_2, PK27752.1, PK14886.1_3, PK03093.1,
PK14613.1, PK04786.1_2, PK24691.1_2, PK05405.1, PK18424.1_3, PK15909.1, PK00006.1, PK29168.1_2, PK00207.1_2, PK27647.1, PK21422.1, PK23663.1_3, PK23473.1, PK08966.1_2, PK13176.1, PK18645.1_2, PK23444.1_2, PK16448.1_2, PK03778.1_6, PK12618.1_4, PK09688.1, PK05326.3, PK19455.1, PK14414.1_3, PK02952.1,
PK09261.1, PK09855.2_2, PK13933.1, PK16083.1_2, PK25759.1, PK05773.1_3, PK25717.1_2, PK05177.1_2, PK10965.1, PK17489.1_2, PK25918.1, PK06410.1_2, PK17744.1_2, PK29052.1, PK18510.2, PK18290.1_2, PK17502.2_2, PK09491.1_3, PK28173.1_2, PK06599.1_2, PK14461.1, PK26819.1, PK09440.1_4, PK01947.1, PK09909.1_3,
PK07421.1, PK00275.5, PK16872.1, PK01961.1, PK25800.1_3, PK04779.1, PK03141.3_2, PK13824.1, PK23615.1, PK15495.1, PK03567.1_2, PK18701.1, PK24492.1_2, PK10073.2, PK10732.1, PK22095.1, PK07361.1_2, PK28154.1, PK06465.4_2, PK19975.1, PK16603.1, PK15672.1, PK23869.1, PK04940.1_2, PK05747.1,
PK22754.1_2, PK18626.1, PK12639.1_2, PK26458.1_3, PK22928.1_3, PK20275.1, PK03195.2_2, PK05324.1, PK19720.1, PK26545.1_2, PK03837.1_2, PK21027.1, PK27070.1_407, PK12273.1, PK14726.2, PK03758.2_2, PK01395.1_3, PK05781.2, PK14030.1, PK15158.1, PK16421.12_2, PK18832.1_2, PK21724.1_3, PK10632.1_2, PK12478.1_2,
PK19458.1_2, PK18049.1_3, PK11698.1_2, PK02987.4_290, PK12881.1, PK07889.1, PK20147.1, PK19320.1_2, PK04700.1, PK29535.1, PK23766.2, PK22906.1, PK13231.1, PK02987.4_77, PK15687.1, PK20908.1_3, PK27070.1_88, PK22795.1_2, PK02773.1, PK27070.1_643, PK19198.1, PK10540.1_2, PK14530.1, PK09109.2, PK21219.1_15,
PK26673.1_3, PK05555.9_2, PK27070.1_90, PK23883.1, PK01906.1_7, PK28731.1_5, PK01171.8, PK09043.1, PK01927.2_4, PK12234.1, PK16299.1_58, PK03201.1_2, PK26103.1, PK21729.1, PK00419.1_2, PK28438.1, PK21442.1, PK25890.1_3, PK02065.2, PK23179.1_3, PK27070.1_93, PK06750.1_5, PK10912.1_3, PK13421.1, PK01816.1_2,
PK28147.1, PK06705.1_2, PK27070.1_218, PK02677.1_34, PK22044.1, PK24400.1, PK03763.1_2, PK15454.1, PK20667.1_2, PK08517.1_2, PK04572.2, PK06915.4, PK22026.1, PK11299.1, PK02765.1_2, PK06041.1, PK04835.1, PK07950.1_5, PK24853.1_2, PK08448.2_3, PK11170.2, PK14476.1_2, PK00868.1_2, PK01711.1_8, PK10238.1_4,
PK17096.1, PK08691.1_48, PK15352.1_2, PK18655.1_2, PK23296.1, PK02239.1_3, PK18547.2, PK05918.1_3, PK03427.1_3, PK19602.1, PK05396.1_3, PK16489.1_2, PK27753.1_2, PK00101.1_2, PK15705.1, PK22255.2, PK24555.1, PK09918.1, PK01466.1, PK26463.1, PK10276.1_3, PK23230.1_3, PK01159.1_3, PK20814.1_6, PK27070.1_510,
PK01832.2, PK01850.1_2, PK13864.2_3, PK22401.1_2, PK22109.1_6, PK26392.1_4, PK01024.1_2, PK02677.2_136, PK15376.1, PK11755.1, PK02607.1, PK09696.1_2, PK11310.3_2, PK06612.3, PK08791.1, PK03628.1_2, PK21783.1, PK07269.1, PK19631.2, PK25785.2, PK10935.1_3, PK13763.1_2, PK25485.1_2, PK11745.1, PK28117.1_3,
PK19325.2, PK17397.1, PK09778.1_4, PK23847.1, PK24986.1_2, PK04236.1_2, PK04263.1_2, PK27070.1_261, PK11414.2_3, PK26109.1_12, PK25426.1, PK02879.2_2, PK20999.1_2, PK24637.1_3, PK27796.1_2, PK29780.1_2, PK02109.2, PK11664.1_3, PK28918.1, PK17012.1_5, PK23299.1_7, PK11261.2_6, PK07858.1, PK27070.1_315, PK11261.5_2,
PK13605.1, PK16940.1_2, PK19927.1_2, PK10830.1_2, PK24214.1_2, PK02516.1_2, PK10448.1, PK22573.1_3, PK27616.1_2, PK23748.1, PK23117.1, PK06106.1_4, PK08167.1, PK15311.2_3, PK15491.1_7, PK18861.1_2, PK28308.1, PK23136.1_3, PK09750.1_4, PK07453.1, PK23419.2_3, PK14278.1_5, PK09241.1, PK15821.1_3, PK16241.1_2,
PK14549.1, PK08420.2_2, PK07350.1_5, PK27629.1, PK10705.1, PK09678.1_2, PK27070.1_406, PK15904.1, PK23622.1, PK29701.1, PK29364.1, PK04568.1_6, PK19500.1, PK10959.1_3, PK24073.1_6, PK25339.1_7, PK17195.1, PK08016.2, PK16421.11_2, PK06450.1_2, PK16152.2, PK04489.1, PK18779.1, PK00733.1, PK09748.1_2,
PK28919.1, PK27353.2_2, PK19927.1, PK22447.1, PK10298.1, PK18419.1, PK23112.1_2, PK20100.1_3, PK16713.1_4, PK01439.1_3, PK10435.1_3, PK27070.1_402, PK04474.3, PK23091.1_3, PK00572.1_3, PK12815.1, PK20983.1_4, PK13336.1_4, PK29669.1_2, PK06579.1_2, PK02857.1_2, PK28630.1, PK13393.1, PK06418.1_2, PK28045.1_4,
PK25381.2_2, PK19673.2, PK18124.1, PK24331.1_2, PK07207.1_2, PK06621.1, PK09352.2_2, PK05054.2, PK02640.3_2, PK15467.1_3, PK12572.1_4, PK29551.1_2, PK10192.3, PK02308.1_4, PK12909.3_2, PK10983.5_23, PK20650.1_3, PK22382.1, PK04794.1_2, PK19280.1, PK03474.1_3, PK27070.1_148, PK03141.5, PK25908.1_2, PK09523.2_2,
PK14047.1, PK13319.1_2, PK22067.1, PK11001.1, PK00103.2, PK10367.3, PK21439.1_5, PK18665.1_2, PK26078.1_4, PK11676.1_2, PK04660.1_4, PK05291.2, PK08950.1_7, PK07082.1, PK11426.1, PK21153.1_2, PK17327.1_2, PK27353.2, PK01759.1_2, PK09063.1, PK01155.1, PK27070.1_499, PK06170.1_2, PK05683.1_3, PK09054.1,
PK20786.2_4, PK13557.1, PK18164.1, PK18568.1, PK02530.2_3, PK07940.1_3, PK23081.1, PK25618.1, PK26300.1, PK11808.1, PK28142.1_2, PK19892.1, PK04450.1_2, PK01911.1_3, PK00275.1_2, PK11045.1, PK23813.1, PK01773.3, PK12446.1_4, PK21653.1_6, PK15150.1_2, PK28578.1_2, PK25066.1_2, PK01913.1, PK24791.1,
PK08444.1, PK27070.1_638, PK26418.1_2, PK02990.1, PK17510.1_3, PK10613.1_2, PK15047.2_2, PK16781.1, PK08110.1_3, PK16073.1_23, PK05635.1, PK10435.1_2, PK07214.2_2, PK04445.2, PK29672.1_2, PK00254.1, PK21800.1_2, PK10591.3, PK17026.2_2, PK00376.2, PK02879.3, PK00899.1, PK08420.2, PK15068.1_2, PK22494.1_2,
PK14275.1_2, PK22347.1_2, PK06941.1_3, PK28167.1, PK10489.2, PK14782.6, PK16796.2, PK10666.3_2, PK01031.1_2, PK20920.1, PK08399.2, PK17707.2_5, PK08313.1_2, PK21034.1, PK28242.1_5, PK13626.1_4, PK21177.2_2, PK15558.1, PK17897.1, PK15019.1_3, PK28722.1_4, PK24057.1, PK10303.2, PK09816.1, PK08170.1_2,
PK16708.3_2, PK19309.1, PK26219.1, PK05493.1, PK06077.1_3, PK18617.1_4, PK22644.1_4, PK05659.2, PK27428.1, PK10054.1, PK26964.1_4, PK13696.1, PK13173.1, PK28091.1_3, PK06411.2_2, PK07796.2_2, PK09571.1_2, PK05485.1_2, PK06591.1, PK24240.1_3, PK04116.2_3, PK06941.1_2, PK11231.1_2, PK25777.1, PK08772.1_4,
PK14506.1_7, PK15390.1_5, PK27708.1, PK14564.5, PK25144.1_2, PK14860.1, PK16205.2, PK26885.1_3, PK00275.1, PK06747.2, PK24317.1, PK06060.1, PK01433.2_2, PK05864.3, PK22308.1_2, PK11224.2, PK16646.1, PK25299.1_5, PK18258.1_3, PK05422.1_2, PK21826.1, PK00008.1_2, PK25323.1, PK23924.1, PK14107.1_2,
PK05206.1_5, PK09779.1, PK17680.1, PK27070.1_62, PK01058.1, PK15671.1_2, PK09855.1, PK27070.1_47, PK00440.1, PK16566.1_3, PK11459.1_3, PK20493.1_2, PK27070.1_528, PK12854.1, PK10571.1, PK11906.1, PK13850.2_4, PK11586.1_2, PK10923.1, PK04813.1_2, PK27125.1, PK07257.1_2, PK13986.1, PK21587.1, PK06270.1,
PK07444.1, PK18658.1_2, PK03642.1, PK20119.1, PK07950.2_2, PK04618.1_2, PK04814.1, PK01065.2, PK07290.3, PK25767.1_5, PK11908.4_2, PK26366.1, PK16828.1, PK05535.1_2, PK12852.1_3, PK07214.1, PK24239.1_3, PK17560.1_2, PK18283.1, PK22352.1, PK17078.1, PK07095.1_2, PK12217.1, PK03664.1_3, PK17352.2,
PK27418.1, PK15735.1_4, PK01969.2_2, PK15066.2_4, PK08188.1_3, PK09605.1, PK24597.1_2, PK21793.2, PK01492.1_2, PK07409.4, PK24532.1, PK02677.1_86, PK17148.1_3, PK16461.1, PK19769.1, PK03289.3, PK06477.1_2, PK26038.1, PK26460.1, PK12431.1_2, PK04461.1_3, PK00502.1, PK17926.1, PK04945.1, PK22848.1_3,
PK11104.1, PK03652.1, PK18676.1, PK20407.1, PK02341.1, PK13064.1, PK12897.1_3, PK03907.1_4, PK08151.1_2, PK18796.1, PK06062.1_3, PK17783.3, PK26027.1, PK19869.1, PK28432.1_2, PK12853.1_2, PK27070.1_361, PK10088.1_5, PK20196.1_2, PK11652.1_2, PK14493.1, PK06606.1, PK06106.2_3, PK23023.1, PK04019.1_3,
PK20078.1_5, PK25752.1, PK20950.1, PK02677.6_3, PK08399.1_2, PK20514.1, PK09973.1_2, PK29476.1, PK05246.1_2, PK06780.1, PK19800.1_4, PK16974.1, PK11240.4, PK18473.1, PK14397.1_2, PK17988.1_4, PK06103.1, PK25592.1, PK11867.2, PK11089.1_3, PK14534.3, PK06714.1_2, PK27070.1_257, PK01057.1_2, PK22733.1_4,
PK13634.1_2, PK07054.1, PK23387.1_4, PK07688.3, PK04822.1, PK23410.1, PK16382.1, PK10405.1, PK09969.1_2, PK14033.2, PK24239.1_2, PK03854.4_2, PK05814.1, PK16399.1_2, PK06784.1_4, PK14287.1, PK16651.1_2, PK22963.1, PK24351.1_4, PK14851.1_2, PK17912.2_2, PK05103.4, PK11527.1, PK07032.1, PK19414.1,
PK24533.1, PK11843.4, PK12923.1, PK02061.1_3, PK28945.1, PK03076.1, PK18289.1_2, PK00916.1_2, PK27070.1_442, PK11356.1_2, PK27070.1_409, PK13550.2, PK20880.1_2, PK16136.1, PK16300.1, PK03978.1, PK18899.1_2, PK09448.1_2, PK08360.1_2, PK27070.1_436, PK14629.2, PK03136.2, PK28164.1_4, PK14483.1, PK04702.1_33,
PK21901.1_2, PK09709.1, PK17888.1_4, PK02530.1, PK13379.2, PK26871.1_2, PK22733.1_3, PK25301.1_2, PK10120.1, PK06358.1, PK01685.1, PK10993.1_2, PK01132.2_5, PK18802.1, PK26264.1, PK04576.1_3, PK03090.1, PK27070.1_19, PK10901.1_6, PK22012.1_2, PK09345.1, PK14995.1, PK20013.1, PK11170.3, PK03321.2_2,
PK28646.1, PK17299.1, PK28636.1_2, PK25920.1, PK07419.1_2, PK18420.1_2, PK04554.1, PK04481.1_5, PK03300.2_4, PK01422.1, PK23853.1_3, PK01970.1_7, PK04639.1_3, PK16378.3, PK12280.1, PK16276.1_2, PK28912.1, PK10243.1_3, PK25809.1, PK27070.1_310, PK01661.1_2, PK21484.1, PK26933.1, PK01970.3_6, PK27070.1_282,
PK06549.2, PK24068.4, PK16822.1, PK15978.1_9, PK27070.1_529, PK20139.1_2, PK12639.1_3, PK27070.1_217, PK03281.1_2, PK25984.1, PK15388.1, PK09415.1_3, PK09222.1_3, PK18535.1, PK09678.1_3, PK02677.2_105, PK21740.1_2, PK14745.2, PK10836.19, PK28738.1_2, PK09326.1, PK21750.1_4, PK19910.1_4, PK06109.1_2, PK11314.1,
PK00166.1_2, PK14605.1, PK04669.1_2, PK00406.2, PK20232.1, PK03205.1, PK09009.1_2, PK09630.1, PK29585.1_2, PK06216.1_2, PK18495.1, PK00385.1, PK10367.2, PK05768.1, PK06805.1_3, PK25995.1_3, PK08643.1_2, PK16734.1, PK27070.1_135, PK10549.1_6, PK12217.2, PK16724.1, PK28528.1_4, PK25021.1, PK18414.1_2,
PK14752.1, PK20814.1_3, PK06125.2_3, PK07020.1_3, PK17293.1, PK11631.1, PK23910.2_2, PK11719.1, PK07140.2, PK07298.1, PK05874.1, PK07066.2_3, PK07198.1_2, PK10019.1_2, PK10206.1, PK13170.1, PK03541.5, PK02987.2_104, PK02979.1_5, PK15311.1_3, PK03622.1_2, PK02987.4_291, PK25910.1_3, PK18131.1, PK28688.1,
PK11139.1, PK02052.3_7, PK18888.1, PK27354.1, PK06989.1_3, PK27070.1_497, PK24561.1_3, PK09817.1_2, PK03112.1, PK03207.3_3, PK03481.1, PK23166.1_2, PK17598.1_2, PK03114.1_3, PK28649.1_2, PK19092.1_2, PK15630.1_3, PK10669.1_2, PK03101.1_2, PK06345.1, PK00222.1_2, PK00952.2, PK20955.1, PK18027.1_4, PK29440.1,
PK21011.1_3, PK16955.1, PK27070.1_411, PK23190.1, PK07383.1_2, PK05280.1_2, PK13106.1_3, PK00332.1_3, PK16299.1_133, PK27070.1_592, PK29577.1, PK00040.1, PK18978.1_2, PK05665.1_2, PK01818.1, PK03391.2_2, PK04380.1_2, PK01696.1, PK00260.1_41, PK11991.1, PK07808.1_2, PK23501.1_2, PK20097.1_2, PK11215.1_2, PK18403.1_2,
PK01145.1_3, PK20310.1, PK01904.1, PK27070.1_470, PK09051.1_4, PK18424.1, PK02677.2_201, PK12152.1, PK14451.1_3, PK23243.1, PK13324.1_2, PK05358.2_2, PK14262.1, PK13548.1_4, PK01896.2, PK22358.1_2, PK06444.1_2, PK03456.1_3, PK19446.1, PK05671.1, PK27070.1_375, PK07566.1, PK29348.1_2, PK10562.1_2, PK22816.1,
PK00296.1, PK17982.1_3, PK26075.1, PK11243.2, PK21819.1, PK08165.1, PK18965.2_3, PK26928.1_3, PK07233.1, PK21436.1_4, PK10695.1, PK05094.4_4, PK25228.1_3, PK06749.1, PK15340.1_2, PK18076.1, PK09230.2, PK27934.1_3, PK05008.1, PK23616.1, PK06059.1, PK02369.1, PK20629.1_5, PK16844.1_2, PK27070.1_564,
PK26791.1, PK10043.2_3, PK17912.1_3, PK27070.1_516, PK07719.1_2, PK08158.1, PK22026.1_2, PK02879.1_2, PK28827.1_2, PK04573.1_3, PK02098.1, PK02322.1_2, PK11041.1_2, PK12736.1, PK24153.1_2, PK10847.1_2, PK24263.1_3, PK22448.1_3, PK23642.2_2, PK15659.1_2, PK00260.1_43, PK04991.1, PK11123.1_2, PK16927.1, PK01806.2,
PK05071.1_2, PK27568.1_2, PK28547.1, PK01981.2, PK26920.1, PK27070.1_37, PK01816.1, PK23196.1, PK06916.1, PK05752.1_3, PK29868.1, PK23877.1_2, PK29177.1, PK27321.1, PK08689.2, PK08032.2, PK26343.1, PK25275.2, PK05127.1_2, PK21196.1_2, PK00275.2, PK27070.1_10, PK21643.1_3, PK03026.1_2, PK23940.1,
PK27070.1_25, PK13974.1_3, PK20991.1, PK09939.1_2, PK10705.1_2, PK06964.1_4, PK09792.1_4, PK22839.1_2, PK20570.1, PK09765.1_3, PK19141.1, PK19934.1, PK05802.1, PK27070.1_238, PK10654.3_2, PK03793.1, PK25320.1, PK27616.1, PK19008.1_3, PK11049.2, PK19026.2_2, PK27106.1_12, PK09538.1, PK23514.1, PK01028.1,
PK00674.1, PK00104.2, PK16064.2, PK03657.1_3, PK00828.1_4, PK16299.1_293, PK24710.1, PK25733.1_2, PK27070.1_608, PK10371.1, PK21025.1_2, PK27895.1_2, PK12883.1_2, PK16702.4, PK19362.1, PK12942.1_2, PK16299.1_234, PK00271.1_7, PK12229.1_3, PK27412.1_2, PK20682.1, PK05693.1, PK09997.1_2, PK18278.1_2, PK01487.1_626,
PK16231.1_4, PK01730.1_2, PK22302.2, PK18183.1, PK05910.2, PK26600.1, PK20470.1, PK27070.1_177, PK27070.1_109, PK15558.2, PK25392.1, PK02719.3_3, PK14086.1_3, PK07425.1, PK09765.1_2, PK17976.1, PK22099.2_2, PK19065.1, PK11568.1_2, PK09258.1, PK03938.1, PK28097.1, PK22960.1_30, PK25363.1_7, PK12275.1,
PK21970.1_2, PK03376.2, PK27070.1_335, PK27070.1_202, PK22311.1, PK06650.1, PK15307.1, PK00260.1_146, PK12305.1_3, PK07263.1_4, PK11066.6_2, PK09368.1, PK13490.1_2, PK27070.1_64, PK06929.3, PK27070.1_513, PK29475.1, PK01023.13_4, PK11537.2, PK02235.1_2, PK20770.2, PK07223.1_5, PK27070.1_128, PK12229.1, PK02703.1_3,
PK12621.1_4, PK25885.1_3, PK04236.1_3, PK23864.1_2, PK05311.1_2, PK09875.1, PK04576.1_2, PK11781.1_2, PK29871.1, PK27074.1_2, PK25133.1, PK06612.2, PK21481.1, PK03696.2, PK13540.2_2, PK01993.2_2, PK08696.2, PK07354.2, PK15271.1, PK00173.1_5, PK17190.1_2, PK05361.2_2, PK21243.1_3, PK01146.5, PK19711.1_3,
PK27070.1_17, PK06961.1, PK14438.1_2, PK18876.1, PK16832.1_3, PK23119.1, PK21191.1_2, PK29126.1, PK08968.1, PK08846.1, PK19330.1, PK27560.1_2, PK06407.1_2, PK15459.1, PK25804.2, PK09120.1_2, PK22953.1, PK13116.1_3, PK20793.1_4, PK09760.1, PK14282.2, PK09573.1, PK24670.1, PK02542.1_17, PK04336.2_2,
PK29456.1_3, PK18919.1, PK09011.1_3, PK22316.1, PK16276.1, PK09960.1, PK24988.1_3, PK00600.2_2, PK21255.1, PK01737.2, PK01487.1_411, PK02369.1_6, PK20513.1, PK11059.1_2, PK03420.1_2, PK16702.1, PK04335.1, PK01734.2, PK02987.2_50, PK08278.1, PK24097.1_4, PK01633.1_6, PK27952.1, PK02707.1_2, PK28123.1_3,
PK11493.1_2, PK28867.1, PK14506.1_9, PK07458.2, PK08860.2, PK07867.3, PK21096.1, PK11037.1, PK18018.1_2, PK27294.1_3, PK14470.2_3, PK09211.1_2, PK01347.1_5, PK27070.1_341, PK21784.1_3, PK17339.1, PK03861.2, PK14516.1, PK05119.1_2, PK23931.1_2, PK14903.1_3, PK14892.1, PK11105.2_3, PK05030.1, PK25715.1_2,
PK00752.1, PK26994.1_2, PK11452.2, PK22187.1, PK21410.1, PK00383.1, PK01824.1, PK11569.1, PK02278.2_3, PK07558.1, PK14168.1, PK22068.1_3, PK19098.1, PK25584.1, PK25172.1, PK18685.5, PK27070.1_91, PK02229.1, PK06841.1, PK06023.1, PK10631.1_3, PK12989.1_2, PK23428.1_2, PK21012.2, PK13893.1,
PK21216.1, PK02415.1_2, PK00528.1, PK27070.1_636, PK14182.1_3, PK05492.1, PK01298.1, PK07067.1, PK11431.1_2, PK16252.1, PK26326.1, PK18727.1, PK27070.1_63, PK01487.1_285, PK10620.22, PK07639.4, PK27263.1_3, PK02583.1_2, PK06930.2_2, PK17341.1, PK05230.1_4, PK05539.1_3, PK22592.1_3, PK18900.1, PK23626.1,
PK10836.5, PK15587.1_2, PK00665.1, PK08554.1, PK00424.1_3, PK00525.2, PK04350.1, PK05192.1, PK19863.1, PK13277.1_3, PK13681.1, PK21296.1_2, PK12277.1, PK10130.1_2, PK20079.1_2, PK27070.1_354, PK13168.1, PK11959.1, PK22991.1, PK22458.1, PK06138.2, PK27097.1, PK09093.1_3, PK14615.1_2, PK27070.1_572,
PK17299.1_5, PK19513.1, PK01907.1_5, PK15993.1, PK13230.1, PK27070.1_373, PK23386.1_2, PK05003.3, PK17372.1, PK27070.1_364, PK04705.3_2, PK18604.1, PK12845.1_4, PK00994.2_2, PK09711.1, PK21530.1, PK26522.1_3, PK02987.3_2, PK22403.1, PK18890.2, PK09712.1, PK27070.1_591, PK19145.1_15, PK28838.1_2, PK05408.1,
PK24113.1, PK05856.2, PK11056.1, PK26334.1_3, PK16448.2_4, PK13991.1, PK04016.3, PK16359.2, PK15938.1, PK18312.1, PK29103.1, PK29576.1, PK15642.2, PK25381.1, PK00679.1_2, PK20710.1, PK15149.1_2, PK03600.1, PK29125.1_2, PK24082.1_2, PK15465.2, PK04955.1_2, PK27070.1_547, PK14033.1_3, PK21520.1_2,
PK18728.1_2, PK12018.1, PK21420.1, PK04178.3, PK28328.1_2, PK26523.1_2, PK08813.1_2, PK22206.3, PK22886.1_2, PK10654.2_2, PK07513.1, PK17154.1, PK27070.1_184, PK01970.3_20, PK00121.1, PK14853.1, PK28948.1_2, PK13397.1, PK00106.4, PK14636.1, PK29036.1_4, PK24767.1, PK18794.1_2, PK10180.1, PK22262.1_2,
PK17938.1, PK03101.1_3, PK02265.1_4, PK07767.1_4, PK02102.1_2, PK20290.1_2, PK01129.1, PK05272.1_15, PK08503.1, PK24616.1_2, PK24802.1_2, PK18387.1, PK00999.1, PK20651.1, PK16421.2_3, PK27070.1_400, PK27070.1_455, PK13495.1, PK22016.1_2, PK18410.1_3, PK07198.3_3, PK27776.1_4, PK08148.2, PK25058.1_4, PK04420.1_2,
PK27665.1, PK16452.1, PK16825.1_2, PK20337.1_2, PK18507.1, PK03609.1, PK16885.1_2, PK01433.1, PK22970.1_3, PK13732.2, PK15955.1, PK27725.1_2, PK27070.1_277, PK13376.1, PK21046.1, PK11328.1_3, PK12889.1_2, PK00984.2, PK20618.1, PK03609.3_4, PK24988.1_2, PK00757.2, PK05219.2, PK05684.1, PK12047.1_2,
PK29372.1_3, PK16083.1_4, PK22273.1_3, PK20942.1, PK03421.1, PK18965.1_3, PK15480.1_3, PK23300.1_4, PK21301.1_2, PK18016.1_3, PK11937.1_3, PK20023.1_2, PK00657.1, PK02677.2_33, PK25430.1_2, PK12677.1_5, PK25381.1_3, PK28513.1_5, PK27903.1_2, PK14309.1, PK09335.1, PK14844.1_5, PK27949.1, PK10470.1, PK26037.1_4,
PK27070.1_506, PK09988.1_2, PK24239.1, PK26134.1, PK29439.1_3, PK08814.1_3, PK00139.1_3, PK00784.1, PK07802.1, PK09965.1, PK06904.2_2, PK20834.1, PK22634.1_3, PK18949.1, PK18697.1_2, PK16519.1_2, PK28441.1_2, PK20257.1, PK25400.1, PK12832.1_3, PK27409.1, PK02271.1_5, PK18818.1_2, PK19508.1_2, PK27070.1_107
